EMBL GEMs Corynebacterium ulceribovis DSM 45146: Pentose phosphate pathway
Organism: Corynebacterium ulceribovis DSM 45146
8 reactions and 7 genes.
The model file names no subsystems; reactions are grouped by the subsystem or pathway that their identifiers have in BiGG, VMH, KEGG or MetaCyc, so a group may be only a fragment of its pathway.

1. Glucose 6-phosphate dehydrogenase (G6PDH2r), EC 1.1.1.49
   D-Glucose 6-phosphate + NADP+ <-> 6-phospho-D-glucono-1,5-lactone + H+ + NADPH  (cytosol)
   Genes: WP_051060987.1

2. 6-phosphogluconolactonase (PGL), EC 3.1.1.31
   6-phospho-D-glucono-1,5-lactone + H2O -> 6-Phospho-D-gluconate + H+  (cytosol)
   Genes: WP_018023987.1

3. Phosphogluconate dehydrogenase (GND), EC 1.1.1.44
   6-Phospho-D-gluconate + NADP+ -> CO2 + NADPH + D-Ribulose 5-phosphate  (cytosol)
   Genes: WP_018024138.1

4. Ribulose 5-phosphate 3-epimerase (RPE), EC 5.1.3.1
   D-Ribulose 5-phosphate <-> D-Xylulose 5-phosphate  (cytosol)
   Genes: WP_018023971.1

5. Transketolase (TKT1), EC 2.2.1.1
   Alpha-D-Ribose 5-phosphate + D-Xylulose 5-phosphate <-> Glyceraldehyde 3-phosphate + Sedoheptulose 7-phosphate  (cytosol)
   Genes: WP_018023991.1

6. Transaldolase (TALA), EC 2.2.1.2
   Glyceraldehyde 3-phosphate + Sedoheptulose 7-phosphate <-> D-Erythrose 4-phosphate + D-Fructose 6-phosphate  (cytosol)
   Genes: WP_018023990.1

7. Transketolase (TKT2), EC 2.2.1.1
   D-Erythrose 4-phosphate + D-Xylulose 5-phosphate <-> D-Fructose 6-phosphate + Glyceraldehyde 3-phosphate  (cytosol)
   Genes: WP_018023991.1

8. Ribose-5-phosphate isomerase (RPI), EC 5.3.1.6
   Alpha-D-Ribose 5-phosphate <-> D-Ribulose 5-phosphate  (cytosol)
   Genes: WP_018024441.1